Pathway: Porphyrin metabolism - Agrobacterium fabrum
KEGG pathway atu00860
Organism: Agrobacterium fabrum (Prokaryotes > Bacteria > Alphaproteobacteria > Agrobacterium)
The steps and any description are KEGG's general ones. This genome's genes are matched to them by orthology.
Class: Metabolism > Metabolism of cofactors and vitamins

## Cobalamin biosynthesis, anaerobic, uroporphyrinogen III => sirohydrochlorin => cobyrinate a,c-diamide (module M00924, partly present)
1) Uroporphyrinogen III => Precorrin 2. 2 S-Adenosyl-L-methionine + Uroporphyrinogen III <=> 2 S-Adenosyl-L-homocysteine + Precorrin 2 (R03194, EC 2.1.1.107). Catalysed by uroporphyrin-III C-methyltransferase / precorrin-2 dehydrogenase / sirohydrochlorin ferrochelatase: cysG (Atu1454), cysG (Atu3899); uroporphyrin-III C-methyltransferase: cobA (Atu2794).
2) Precorrin 2 => Sirohydrochlorin. Precorrin 2 + NAD+ <=> Sirohydrochlorin + NADH + H+ (R03947, EC 1.3.1.76). Catalysed by uroporphyrin-III C-methyltransferase / precorrin-2 dehydrogenase / sirohydrochlorin ferrochelatase: cysG.
3) Sirohydrochlorin => Cobalt-sirohydrochlorin. Reaction R05807. No gene is listed for this step.
4) Cobalt-sirohydrochlorin => Cobalt-factor III. Cobalt-sirohydrochlorin + S-Adenosyl-L-methionine <=> Cobalt-factor III + S-Adenosyl-L-homocysteine (R05808, EC 2.1.1.151). Catalysed by precorrin-2/cobalt-factor-2 C20-methyltransferase: cobI (Atu2801).
5) Cobalt-factor III => Cobalt-precorrin 4. S-Adenosyl-L-methionine + Cobalt-factor III + Reduced acceptor <=> S-Adenosyl-L-homocysteine + Cobalt-precorrin 4 + Acceptor (R11580, EC 2.1.1.272). Catalysed by precorrin-3B C17-methyltransferase / cobalt-factor III methyltransferase: cobJ (Atu2800).
6) Cobalt-precorrin 4 => Cobalt-precorrin 5A. Cobalt-precorrin 4 + S-Adenosyl-L-methionine <=> Cobalt-precorrin 5A + S-Adenosyl-L-homocysteine (R05810, EC 2.1.1.271). Catalysed by precorrin-4/cobalt-precorrin-4 C11-methyltransferase: cobM (Atu2796).
7) Cobalt-precorrin 5A => Cobalt-precorrin 5B. Cobalt-precorrin 5A + H2O <=> Cobalt-precorrin 5B + Acetaldehyde (R07772, EC 3.7.1.12). Catalysed by cobalt-precorrin 5A hydrolase: chiG (Atu2797).
8) Cobalt-precorrin 5B => Cobalt-precorrin 6. Cobalt-precorrin 5B + S-Adenosyl-L-methionine <=> Cobalt-precorrin 6 + S-Adenosyl-L-homocysteine (R07773, EC 2.1.1.195). Catalysed by cobalt-precorrin-5B (C1)-methyltransferase: cbiD (Atu2795).
9) Cobalt-precorrin 6 => Cobalt-dihydro-precorrin 6. Cobalt-precorrin 6 + NADH + H+ <=> Cobalt-dihydro-precorrin 6 + NAD+ (R05812, EC 1.3.1.106). Catalysed by precorrin-6A/cobalt-precorrin-6A reductase: cobK (Atu2799).
10) Cobalt-dihydro-precorrin 6 => Cobalt-precorrin 7. Cobalt-dihydro-precorrin 6 + S-Adenosyl-L-methionine <=> Cobalt-precorrin 7 + S-Adenosyl-L-homocysteine + CO2 (R07774, EC 2.1.1.196). Catalysed by precorrin-6B C5,15-methyltransferase / cobalt-precorrin-6B C5,C15-methyltransferase: cobL (Atu2798).
11) Cobalt-precorrin 7 => Cobalt-precorrin 8. Cobalt-precorrin 7 + S-Adenosyl-L-methionine <=> Cobalt-precorrin 8 + S-Adenosyl-L-homocysteine (R07775, EC 2.1.1.289). Catalysed by precorrin-6B C5,15-methyltransferase / cobalt-precorrin-6B C5,C15-methyltransferase: cobL.
12) Cobalt-precorrin 8 <=> Cobyrinate (R05814, EC 5.4.99.60). Catalysed by precorrin-8X/cobalt-precorrin-8 methylmutase: cbiC (Atu2802).
13) Cobyrinate => Cob(II)yrinate a,c diamide. Cobyrinate + 2 L-Glutamine + 2 ATP + 2 H2O <=> Cob(II)yrinate a,c diamide + 2 L-Glutamate + 2 ADP + 2 Orthophosphate (R05815, EC 6.3.5.11). Catalysed by cobyrinic acid a,c-diamide synthase: cobB (Atu2793).

## Heme biosynthesis, plants and bacteria, glutamate => heme (module M00121, partly present)
1) L-Glutamate => L-Glutamyl-tRNA(Glu). tRNA(Glu) + L-Glutamate + ATP <=> L-Glutamyl-tRNA(Glu) + Diphosphate + AMP (R05578, EC 6.1.1.17). Catalysed by glutamyl-tRNA synthetase: gltX (Atu4474).
2) L-Glutamyl-tRNA(Glu) => (S)-4-Amino-5-oxopentanoate. Reaction R04109. No gene is listed for this step.
3) (S)-4-Amino-5-oxopentanoate => 5-Aminolevulinate. 5-Aminolevulinate <=> (S)-4-Amino-5-oxopentanoate (R02272, EC 5.4.3.8). Catalysed by glutamate-1-semialdehyde 2,1-aminomutase: atrB (Atu5124), hemL (Atu4802).
4) 5-Aminolevulinate => Porphobilinogen. 2 5-Aminolevulinate <=> Porphobilinogen + 2 H2O (R00036, EC 4.2.1.24). Catalysed by porphobilinogen synthase: hemB (Atu1161).
5) Porphobilinogen => Hydroxymethylbilane. 4 Porphobilinogen + H2O <=> Hydroxymethylbilane + 4 Ammonia (R00084, EC 2.5.1.61). Catalysed by hydroxymethylbilane synthase: hemC (Atu2652).
6) Hydroxymethylbilane => Uroporphyrinogen III. Hydroxymethylbilane <=> Uroporphyrinogen III + H2O (R03165, EC 4.2.1.75). Catalysed by uroporphyrinogen-III synthase: hem4 (Atu2653).
7) Uroporphyrinogen III => Coproporphyrinogen III. Uroporphyrinogen III <=> Coproporphyrinogen III + 4 CO2 (R03197, EC 4.1.1.37). Catalysed by uroporphyrinogen decarboxylase: hemE (Atu2835).
8) Coproporphyrinogen III => Protoporphyrinogen IX. Coproporphyrinogen III + Oxygen <=> Protoporphyrinogen IX + 2 CO2 + 2 H2O (R03220, EC 1.3.3.3). Catalysed by coproporphyrinogen III oxidase: hemF (Atu2247). Alternatively: Coproporphyrinogen III + 2 S-Adenosyl-L-methionine <=> Protoporphyrinogen IX + 2 CO2 + 2 L-Methionine + 2 5'-Deoxyadenosine (R06895, EC 1.3.98.3). Catalysed by oxygen-independent coproporphyrinogen III oxidase: hemN (Atu1601).
9) Protoporphyrinogen IX => Protoporphyrin. Protoporphyrinogen IX + 3 Acceptor <=> Protoporphyrin + 3 Reduced acceptor (R12605, EC 1.3.99.-). Catalysed by protoporphyrinogen IX oxidase: Atu2834.
10) Protoporphyrin => Heme. Protoporphyrin + Fe2+ <=> Heme + 2 H+ (R00310, EC 4.98.1.1). Catalysed by protoporphyrin/coproporphyrin ferrochelatase: hemH (Atu3771).

## Cobalamin biosynthesis, aerobic, uroporphyrinogen III => precorrin 2 => cobyrinate a,c-diamide (module M00925, partly present)
1) Uroporphyrinogen III => Precorrin 2. Reaction R03194 (cysG, cobA), as in step 1 of module M00924.
2) Precorrin 2 => Precorrin 3A. S-Adenosyl-L-methionine + Precorrin 2 <=> S-Adenosyl-L-homocysteine + Precorrin 3A + H+ (R03948, EC 2.1.1.130). Catalysed by precorrin-2/cobalt-factor-2 C20-methyltransferase: cobI.
3) Precorrin 3A => Precorrin 3B. Precorrin 3A + Oxygen + NADH + H+ <=> Precorrin 3B + NAD+ + H2O (R05217, EC 1.14.13.83). Catalysed by precorrin-3B synthase: cobG (Atu2803).
4) Precorrin 3B => Precorrin 4. S-Adenosyl-L-methionine + Precorrin 3B <=> S-Adenosyl-L-homocysteine + Precorrin 4 (R05180, EC 2.1.1.131). Catalysed by precorrin-3B C17-methyltransferase / cobalt-factor III methyltransferase: cobJ.
5) Precorrin 4 => Precorrin 5. S-Adenosyl-L-methionine + Precorrin 4 <=> S-Adenosyl-L-homocysteine + Precorrin 5 (R05181, EC 2.1.1.133). Catalysed by precorrin-4/cobalt-precorrin-4 C11-methyltransferase: cobM.
6) Precorrin 5 => Precorrin 6X. Reaction R05219. No gene is listed for this step.
7) Precorrin 6X => Precorrin 6Y. Precorrin 6Y + NADP+ <=> Precorrin 6X + NADPH + H+ (R05150, EC 1.3.1.54). Catalysed by precorrin-6A/cobalt-precorrin-6A reductase: cobK.
8) Precorrin 6Y => Precorrin 8X. 2 S-Adenosyl-L-methionine + Precorrin 6Y <=> 2 S-Adenosyl-L-homocysteine + Precorrin 8X + CO2 (R05149, EC 2.1.1.132). Catalysed by precorrin-6B C5,15-methyltransferase / cobalt-precorrin-6B C5,C15-methyltransferase: cobL.
9) Precorrin 8X <=> Hydrogenobyrinate (R05177, EC 5.4.99.61). Catalysed by precorrin-8X/cobalt-precorrin-8 methylmutase: cbiC.
10) Hydrogenobyrinate => Hydrogenobyrinate a,c diamide. Hydrogenobyrinate + 2 L-Glutamine + 2 ATP + 2 H2O <=> Hydrogenobyrinate a,c diamide + 2 Orthophosphate + 2 L-Glutamate + 2 ADP (R05224, EC 6.3.5.9). Catalysed by cobyrinic acid a,c-diamide synthase: cobB.
11) Hydrogenobyrinate a,c diamide => Cob(II)yrinate a,c diamide. Hydrogenobyrinate a,c diamide + Cobalt ion + ATP + H2O <=> Cob(II)yrinate a,c diamide + Orthophosphate + ADP + H+ (R05227, EC 6.6.1.2). Catalysed by cobaltochelatase CobN: cobN (Atu2804); cobaltochelatase CobS: cobS (Atu3622); cobaltochelatase CobT: cobT (Atu3621).

## Cobalamin biosynthesis, cobyrinate a,c-diamide => cobalamin (module M00122, partly present)
1) Cob(II)yrinate a,c diamide => Adenosyl cobyrinate a,c diamide. 2 ATP + 2 Cob(II)yrinate a,c diamide + [Reduced NADPH---hemoprotein reductase] <=> 2 Triphosphate + 2 Adenosyl cobyrinate a,c diamide + [Oxidized NADPH---hemoprotein reductase] (R12184, EC 2.5.1.17). Catalysed by cob(I)alamin adenosyltransferase: Atu3593; cob(I)alamin adenosyltransferase: cobO (Atu2807).
2) Adenosyl cobyrinate a,c diamide => Adenosyl cobyrinate hexaamide. Adenosyl cobyrinate a,c diamide + 4 L-Glutamine + 4 ATP + 4 H2O <=> Adenosyl cobyrinate hexaamide + 4 L-Glutamate + 4 Orthophosphate + 4 ADP (R05225, EC 6.3.5.10). Catalysed by adenosylcobyric acid synthase: cbiP (Atu2808).
3) Adenosyl cobyrinate hexaamide => Adenosyl cobinamide. ATP + Adenosyl cobyrinate hexaamide + (R)-1-Aminopropan-2-ol <=> ADP + Orthophosphate + Adenosyl cobinamide (R07302, EC 6.3.1.10). Catalysed by cobalamin biosynthesis protein CobC: cobC (Atu2810); adenosylcobinamide-phosphate synthase: cobD (Atu2809).
4) Adenosyl cobinamide => Adenosyl cobinamide phosphate. Adenosyl cobinamide + ATP <=> Adenosyl cobinamide phosphate + ADP (R05221, EC 2.7.1.156). Catalysed by adenosylcobinamide kinase / adenosylcobinamide-phosphate guanylyltransferase: cobP (Atu1542). Alternatively: Adenosyl cobinamide + GTP <=> Adenosyl cobinamide phosphate + GDP (R06558, EC 2.7.1.156). Catalysed by adenosylcobinamide kinase / adenosylcobinamide-phosphate guanylyltransferase: cobP.
Alternative to steps 3-4: Adenosyl cobyrinate hexaamide => Adenosyl cobinamide phosphate. Adenosyl cobyrinate hexaamide + D-1-Aminopropan-2-ol O-phosphate + ATP <=> Adenosyl cobinamide phosphate + ADP + Orthophosphate (R06529, EC 6.3.1.10). Catalysed by cobalamin biosynthesis protein CobC: cobC; adenosylcobinamide-phosphate synthase: cobD.
5) Adenosyl cobinamide phosphate => Adenosine-GDP-cobinamide. Adenosyl cobinamide phosphate + GTP <=> Adenosine-GDP-cobinamide + Diphosphate (R05222, EC 2.7.7.62). Catalysed by adenosylcobinamide kinase / adenosylcobinamide-phosphate guanylyltransferase: cobP.
6) New starting compound: Dimethylbenzimidazole => N1-(5-Phospho-alpha-D-ribosyl)-5,6-dimethylbenzimidazole. Nicotinate D-ribonucleotide + Dimethylbenzimidazole <=> Nicotinate + N1-(5-Phospho-alpha-D-ribosyl)-5,6-dimethylbenzimidazole + H+ (R04148, EC 2.4.2.21). Catalysed by nicotinate-nucleotide--dimethylbenzimidazole phosphoribosyltransferase: cobT (Atu1890).
7) N1-(5-Phospho-alpha-D-ribosyl)-5,6-dimethylbenzimidazole => alpha-Ribazole. Reaction R04594. No gene is listed for this step.
8) Adenosine-GDP-cobinamide + alpha-Ribazole => Cobamide coenzyme. Cobamide coenzyme + GMP <=> Adenosine-GDP-cobinamide + alpha-Ribazole (R05223, EC 2.7.8.26). Catalysed by adenosylcobinamide-GDP ribazoletransferase: cobS (Atu1891).

## Further reactions
Coproporphyrin III => Fe-coproporphyrin III. Fe-coproporphyrin III + 2 H+ <=> Coproporphyrin III + Fe2+ (R11329, EC 4.99.1.9). Catalysed by protoporphyrin/coproporphyrin ferrochelatase: hemH.
Glycine => 5-Aminolevulinate. Succinyl-CoA + Glycine <=> 5-Aminolevulinate + CoA + CO2 (R00830, EC 2.3.1.37). Catalysed by 5-aminolevulinate synthase: hemA (Atu2613).
Sirohydrochlorin => Siroheme. Siroheme + 2 H+ <=> Fe2+ + Sirohydrochlorin (R02864, EC 4.99.1.4). Catalysed by uroporphyrin-III C-methyltransferase / precorrin-2 dehydrogenase / sirohydrochlorin ferrochelatase: cysG.
Cob(I)yrinate a,c diamide => Adenosyl cobyrinate a,c diamide. Cob(I)yrinate a,c diamide + ATP <=> Adenosyl cobyrinate a,c diamide + Triphosphate (R05220, EC 2.5.1.17). Catalysed by cob(I)alamin adenosyltransferase: Atu3593; cob(I)alamin adenosyltransferase: cobO.
Uroporphyrinogen I => Coproporphyrinogen I. Uroporphyrinogen I <=> Coproporphyrinogen I + 4 CO2 (R04972, EC 4.1.1.37). Catalysed by uroporphyrinogen decarboxylase: hemE.
Fe2+ => Fe3+. Oxygen + 4 Fe2+ + 4 H+ <=> 4 Fe3+ + 2 H2O (R00078, EC 1.16.3.1). Catalysed by bacterioferritin: bfr (Atu2771).
Heme => Heme O. Heme + H2O + trans,trans-Farnesyl diphosphate <=> Heme O + Diphosphate (R07411, EC 2.5.1.141). Catalysed by heme o synthase: ctaB (Atu0769).
Heme O => Heme A. Heme O + H2O + 2 Acceptor <=> Heme A + 2 Reduced acceptor (R07412, EC 1.17.99.9). Catalysed by heme a synthase: cox15 (Atu1242).
Heme => Biliverdin-IX-delta + Fe2+. Heme + 3 Reduced acceptor + 3 Oxygen <=> Biliverdin-IX-delta + CO + Fe2+ + 3 Acceptor + 3 H2O (R11816, EC 1.14.99.58). Catalysed by heme oxygenase (biliverdin-IX-beta and delta-forming): hemO (Atu2502); heme oxygenase (biliverdin-IX-beta and delta-forming): Atu2129.
Heme => Biliverdin-IX-beta + Fe2+. Heme + 3 Reduced acceptor + 3 Oxygen <=> Biliverdin-IX-beta + CO + Fe2+ + 3 Acceptor + 3 H2O (R11817, EC 1.14.99.58). Catalysed by heme oxygenase (biliverdin-IX-beta and delta-forming): hemO; heme oxygenase (biliverdin-IX-beta and delta-forming): Atu2129.
Cob(I)alamin => Cobamide coenzyme. ATP + Cob(I)alamin <=> Triphosphate + Cobamide coenzyme (R01492, EC 2.5.1.17). Catalysed by cob(I)alamin adenosyltransferase: Atu3593; cob(I)alamin adenosyltransferase: cobO.
Cobinamide => Adenosyl cobinamide. ATP + Cobinamide <=> Triphosphate + Adenosyl cobinamide (R07268, EC 2.5.1.17). Catalysed by cob(I)alamin adenosyltransferase: Atu3593; cob(I)alamin adenosyltransferase: cobO.
